# Protein processing in endoplasmic reticulum - Hibiscus syriacus (Rose-of-Sharon)
KEGG pathway hsyr04141
Organism: Hibiscus syriacus (Rose-of-Sharon) (Eukaryotes > Plants > Eudicots > Mallow family)
Genes are placed on KEGG's reference pathway by orthology. The organism may not use every step.
Class: Genetic Information Processing > Folding, sorting and degradation

Interactions and regulation (reference wiring, genes placed by orthology)
* Key: -> activation, -| inhibition, => induced expression, =| repressed expression, --- binding, -+- dissociation, ..> indirect effect, -/- lost interaction, ... state change.
* 120140599 [SEC13] group (120140599 [SEC13], 120167382 [SEC13], 120178728 [SEC13], 120208383 [SEC13], 120129823 [SEC31], 120160908 [SEC31], 120165528 [SEC31], 120186704 [SEC31], 120189124 [SEC31]) --- 120115124 [SEC23] group (120115124 [SEC23], 120134951 [SEC23], 120135026 [SEC23], 120147058 [SEC23], 120153928 [SEC23], 120181800 [SEC23], 120191802 [SEC23], 120204848 [SEC23], 120206744 [SEC23], 120213106 [SEC23], 120213853 [SEC23], 120120679 [SEC24], 120129955 [SEC24], 120154370 [SEC24], 120154709 [SEC24], 120162505 [SEC24], 120163441 [SEC24], 120180416 [SEC24], 120199090 [SEC24]); 120115356 [SAR1] group (120115356 [SAR1], 120121040 [SAR1], 120132912 [SAR1], 120148651 [SAR1], 120153461 [SAR1], 120155859 [SAR1], 120157941 [SAR1], 120161087 [SAR1], 120163356 [SAR1], 120163886 [SAR1], 120164076 [SAR1], 120167403 [SAR1], 120172414 [SAR1], 120173635 [SAR1], 120186084 [SAR1], 120189512 [SAR1], 120202358 [SAR1], 120213081 [SAR1], 120218467 [SAR1])
* 120116762 [PREB] group (120116762 [PREB], 120134441 [PREB], 120144390 [PREB], 120145292 [PREB], 120162426 [PREB], 120179028 [PREB], 120211517 [PREB]) -> 120115356 [SAR1] group
* 120119397 [ERO1L] group (120119397 [ERO1L], 120131601 [ERO1L], 120196332 [ERO1L], 120201812 [ERO1L]) -> 120118546 [PDIA1] group (120118546 [PDIA1], 120119468 [PDIA1], 120131572 [PDIA1], 120148137 [PDIA1], 120155765 [PDIA1], 120157546 [PDIA1], 120174987 [PDIA1], 120180471 [PDIA1], 120180518 [PDIA1], 120190762 [PDIA1], 120192948 [PDIA1], 120193983 [PDIA1], 120205036 [PDIA1], 120212227 [PDIA1], 120216946 [PDIA1], 120121132 [PDIA6], 120127438 [PDIA6], 120129591 [PDIA6], 120133305 [PDIA6], 120136675 [PDIA6], 120161218 [PDIA6], 120166133 [PDIA6], 120172411 [PDIA6], 120176313 [PDIA6], 120189077 [PDIA6], 120196599 [PDIA6], 120207723 [PDIA6])
* 120153185 [BCAP31]/120191262 [BCAP31]/120206098 [BCAP31] --- the complex of 120115860 [SSR1] group (120115860 [SSR1], 120119844 [SSR1], 120134182 [SSR1], 120142922 [SSR1], 120150608 [SSR1], 120150727 [SSR1], 120175603 [SSR1], 120197714 [SSR1], 120202282 [SSR1], 120118374 [SSR2], 120122556 [SSR2], 120125422 [SSR2], 120159581 [SSR2], 120169997 [SSR2], 120185547 [SSR2], 120188154 [SSR2], 120212509 [SSR2], 120216275 [SSR2]) + 120123738 [SEC61A] group (120123738 [SEC61A], 120127872 [SEC61A], 120133479 [SEC61A], 120146796 [SEC61A], 120151278 [SEC61A], 120155468 [SEC61A], 120189818 [SEC61A], 120190533 [SEC61A], 120217230 [SEC61A], 120219024 [SEC61A], 120128528 [SEC61B], 120132993 [SEC61B], 120139686 [SEC61B], 120141140 [SEC61B], 120161863 [SEC61B], 120164204 [SEC61B], 120164753 [SEC61B], 120125209 [SEC61G], 120127632 [SEC61G], 120137969 [SEC61G], 120138462 [SEC61G], 120139964 [SEC61G], 120139971 [SEC61G], 120147598 [SEC61G], 120159458 [SEC61G], 120174244 [SEC61G], 120185612 [SEC61G], 120187270 [SEC61G], 120193513 [SEC61G], 120210109 [SEC61G], 120212350 [SEC61G], 120215717 [SEC61G], 120216105 [SEC61G])
* 120138765 [UBXN1_4] group (120138765 [UBXN1_4], 120142147 [UBXN1_4], 120118038 [UBXN6], 120131010 [NSFL1C], 120131301 [NSFL1C], 120161249 [NSFL1C], 120183163 [NSFL1C], 120194262 [NSFL1C], 120198122 [NSFL1C], 120198777 [NSFL1C], 120217202 [NSFL1C]) --- 120116769 [VCP] group (120116769 [VCP], 120153994 [VCP], 120153995 [VCP], 120158122 [VCP])
* 120143669 [NPLOC4] group (120143669 [NPLOC4], 120153427 [NPLOC4], 120158323 [NPLOC4], 120199647 [NPLOC4]) --- 120116769 [VCP] group; 120115866 [UFD1] group (120115866 [UFD1], 120124562 [UFD1], 120150724 [UFD1], 120186128 [UFD1], 120189744 [UFD1], 120204886 [UFD1])

Genes
* 120147033: dolichyl-diphosphooligosaccharide--protein glycosyltransferase subunit 4A-like [K00730]
* 120213295: dolichyl-diphosphooligosaccharide--protein glycosyltransferase subunit 4A-like [K00730]
* 120118001: LOW QUALITY PROTEIN: mannosyl-oligosaccharide glucosidase GCS1-like [K01228; EC 3.2.1.106]
* 120149406: mannosyl-oligosaccharide glucosidase GCS1-like [K01228; EC 3.2.1.106]
* 120126163: mannosyl-oligosaccharide 1,2-alpha-mannosidase MNS1-like [K01230; EC 3.2.1.113]
* 120138761: mannosyl-oligosaccharide 1,2-alpha-mannosidase MNS1-like isoform X1 [K01230; EC 3.2.1.113]
* 120189778: LOW QUALITY PROTEIN: peptide-N(4)-(N-acetyl-beta-glucosaminyl)asparagine amidase-like [K01456; EC 3.5.1.52]
* 120118938: SKP1-like protein 1B [K03094]
* 120121608: SKP1-like protein 1B [K03094]
* 120122619: SKP1-like protein 1B [K03094]
* 120126201: SKP1-like protein 1B [K03094]
* 120128077: SKP1-like protein 1B [K03094]
* 120133769: SKP1-like protein 14 [K03094]
* 120134164: SKP1-like protein 1A [K03094]
* 120143621: SKP1-like protein 1A [K03094]
* 120145443: SKP1-like protein 1A [K03094]
* 120149682: SKP1-like protein 14 [K03094]
* 120172751: SKP1-like protein 1B [K03094]
* 120174113: SKP1-like protein 14 [K03094]
* 120176997: SKP1-like protein 1A isoform X1 [K03094]
* 120177032: SKP1-like protein 1B [K03094]
* 120177599: SKP1-like protein 14 [K03094]
* 120178060: SKP1-like protein 1A [K03094]
* 120179310: SKP1-like protein 1B [K03094]
* 120196231: SKP1-like protein 14 [K03094]
* 120196732: SKP1-like protein 1B [K03094]
* 120198583: SKP1-like protein 14 [K03094]
* 120203450: SKP1-like protein 1A [K03094]
* 120211400: SKP1-like protein 1A [K03094]
* 120216262: SKP1-like protein 1B [K03094]
* 120216706: SKP1-like protein 1A [K03094]
* 120192010: eukaryotic translation initiation factor 2 subunit alpha homolog [K03237]
* 120193761: eukaryotic translation initiation factor 2 subunit alpha homolog [K03237]
* 120119491: heat shock cognate 70 kDa protein 2-like [K03283]
* 120124080: heat shock cognate 70 kDa protein 2-like [K03283]
* 120128260: heat shock 70 kDa protein 6, chloroplastic isoform X1 [K03283]
* 120135209: heat shock 70 kDa protein 6, chloroplastic-like [K03283]
* 120138733: stromal 70 kDa heat shock-related protein, chloroplastic-like [K03283]
* 120142187: heat shock cognate 70 kDa protein 2-like [K03283]
* 120148198: heat shock cognate 70 kDa protein 2-like [K03283]
* 120151861: heat shock 70 kDa protein 4 [K03283]
* 120169760: heat shock 70 kDa protein 6, chloroplastic-like [K03283]
* 120173130: heat shock cognate 70 kDa protein 2-like [K03283]
* 120180122: heat shock cognate 70 kDa protein 2-like [K03283]
* 120183925: heat shock cognate 70 kDa protein 2-like [K03283]
* 120185898: heat shock 70 kDa protein [K03283]
* 120192892: heat shock cognate 70 kDa protein-like [K03283]
* 120198253: heat shock cognate 70 kDa protein 2-like [K03283]
* 120198529: heat shock 70 kDa protein 6, chloroplastic-like [K03283]
* 120202829: heat shock cognate 70 kDa protein 2 [K03283]
* 120204156: heat shock cognate 70 kDa protein 2-like [K03283]
* 120207942: heat shock cognate 70 kDa protein 2-like [K03283]
* 120214163: heat shock cognate 70 kDa protein-like [K03283]
* 120217532: heat shock 70 kDa protein 1 [K03283]
* 120127443: cullin-1 [K03347]
* 120133164: cullin-1-like isoform X1 [K03347]
* 120152081: cullin-1-like [K03347]
* 120153469: cullin-1-like [K03347]
* 120159122: cullin-1-like [K03347]
* 120181974: cullin-1-like [K03347]
* 120209535: cullin-1 [K03347]
* 120114829: RING-box protein 1a [K03868; EC 2.3.2.32]
* 120149883: RING-box protein 1a-like [K03868; EC 2.3.2.32]
* 120156633: RING-box protein 1a-like [K03868; EC 2.3.2.32]
* 120167838: RING-box protein 1a-like isoform X1 [K03868; EC 2.3.2.32]
* 120179762: RING-box protein 1a-like [K03868; EC 2.3.2.32]
* 120193390: RING-box protein 1a-like [K03868; EC 2.3.2.32]
* 120211863: RING-box protein 1a-like [K03868; EC 2.3.2.32]
* 120218694: RING-box protein 1a-like [K03868; EC 2.3.2.32]
* 120117787: heat shock protein 83-like [K04079]
* 120121428: heat shock protein 81-1-like [K04079]
* 120123624: heat shock protein 90-1-like [K04079]
* 120129730: heat shock protein 90-2 [K04079]
* 120172462: heat shock cognate protein 80-like [K04079]
* 120175869: heat shock cognate protein 80 [K04079]
* 120179860: heat shock cognate protein 80-like [K04079]
* 120186711: LOW QUALITY PROTEIN: heat shock protein 83-like [K04079]
* 120114204: ubiquitin domain-containing protein DSK2b-like [K04523]
* 120115856: ubiquitin domain-containing protein DSK2a-like [K04523]
* 120134574: ubiquitin domain-containing protein DSK2a-like isoform X1 [K04523]
* 120145303: ubiquitin domain-containing protein DSK2a-like isoform X1 [K04523]
* 120147936: ubiquitin domain-containing protein DSK2b-like [K04523]
* 120150710: ubiquitin domain-containing protein DSK2b-like [K04523]
* 120183192: ubiquitin domain-containing protein DSK2b-like [K04523]
* 120190629: ubiquitin domain-containing protein DSK2a-like isoform X1 [K04523]
* 120197308: ubiquitin domain-containing protein DSK2a-like [K04523]
* 120197696: ubiquitin domain-containing protein DSK2b-like [K04523]
* 120211424: ubiquitin domain-containing protein DSK2a-like [K04523]
* 120216248: ubiquitin domain-containing protein DSK2b-like [K04523]
* 120121254: ubiquitin-conjugating enzyme E2 34-like [K04554; EC 2.3.2.23]
* 120137523: ubiquitin-conjugating enzyme E2 34-like [K04554; EC 2.3.2.23]
* 120169620: ubiquitin-conjugating enzyme E2 34-like [K04554; EC 2.3.2.23]
* 120179670: ubiquitin-conjugating enzyme E2 34-like [K04554; EC 2.3.2.23]
* 120205929: probable ubiquitin-conjugating enzyme E2 33 [K04554; EC 2.3.2.23]
* 120210305: ubiquitin-conjugating enzyme E2 34-like [K04554; EC 2.3.2.23]
* 120140897: probable glucan 1,3-alpha-glucosidase [K05546; EC 3.2.1.207]
* 120181437: probable glucan 1,3-alpha-glucosidase [K05546; EC 3.2.1.207]
* 120117652: ubiquitin-conjugating enzyme E2-17 kDa [K06689; EC 2.3.2.23]
* 120120700: ubiquitin-conjugating enzyme E2-17 kDa-like [K06689; EC 2.3.2.23]
* 120132472: ubiquitin-conjugating enzyme E2-17 kDa [K06689; EC 2.3.2.23]
* 120132578: ubiquitin-conjugating enzyme E2 10-like [K06689; EC 2.3.2.23]
* 120135003: ubiquitin-conjugating enzyme E2 10-like [K06689; EC 2.3.2.23]
* 120135006: ubiquitin-conjugating enzyme E2-17 kDa-like [K06689; EC 2.3.2.23]
* 120135744: ubiquitin-conjugating enzyme E2-17 kDa [K06689; EC 2.3.2.23]
* 120139275: ubiquitin-conjugating enzyme E2-17 kDa-like [K06689; EC 2.3.2.23]
* 120140467: ubiquitin-conjugating enzyme E2 10 [K06689; EC 2.3.2.23]
* 120140660: ubiquitin-conjugating enzyme E2-17 kDa [K06689; EC 2.3.2.23]
* 120155171: ubiquitin-conjugating enzyme E2 28-like [K06689; EC 2.3.2.23]
* 120158618: ubiquitin-conjugating enzyme E2-17 kDa-like [K06689; EC 2.3.2.23]
* 120166800: ubiquitin-conjugating enzyme E2-17 kDa-like [K06689; EC 2.3.2.23]
* 120172426: ubiquitin-conjugating enzyme E2-17 kDa-like [K06689; EC 2.3.2.23]
* 120174375: ubiquitin-conjugating enzyme E2-17 kDa-like [K06689; EC 2.3.2.23]
* 120179261: ubiquitin-conjugating enzyme E2 28-like [K06689; EC 2.3.2.23]
* 120179867: ubiquitin-conjugating enzyme E2-17 kDa-like [K06689; EC 2.3.2.23]
* 120180541: ubiquitin-conjugating enzyme E2 30-like [K06689; EC 2.3.2.23]
* 120185917: ubiquitin-conjugating enzyme E2 10 [K06689; EC 2.3.2.23]
* 120186033: ubiquitin-conjugating enzyme E2-17 kDa [K06689; EC 2.3.2.23]
* 120186669: ubiquitin-conjugating enzyme E2 28 isoform X1 [K06689; EC 2.3.2.23]
* 120186885: ubiquitin-conjugating enzyme E2-17 kDa-like [K06689; EC 2.3.2.23]
* 120192174: ubiquitin-conjugating enzyme E2 10-like [K06689; EC 2.3.2.23]
* 120196622: ubiquitin-conjugating enzyme E2 10 isoform X1 [K06689; EC 2.3.2.23]
* 120196733: ubiquitin-conjugating enzyme E2-17 kDa-like [K06689; EC 2.3.2.23]
* 120200115: ubiquitin-conjugating enzyme E2-17 kDa-like [K06689; EC 2.3.2.23]
* 120200177: ubiquitin-conjugating enzyme E2-17 kDa [K06689; EC 2.3.2.23]
* 120200410: ubiquitin-conjugating enzyme E2-17 kDa-like [K06689; EC 2.3.2.23]
* 120200480: ubiquitin-conjugating enzyme E2-17 kDa-like [K06689; EC 2.3.2.23]
* 120203446: ubiquitin-conjugating enzyme E2 5B-like [K06689; EC 2.3.2.23]
* 120204637: ubiquitin-conjugating enzyme E2 10-like [K06689; EC 2.3.2.23]
* 120206430: ubiquitin-conjugating enzyme E2-17 kDa-like [K06689; EC 2.3.2.23]
* 120206674: ubiquitin-conjugating enzyme E2-17 kDa-like [K06689; EC 2.3.2.23]
* 120207089: ubiquitin-conjugating enzyme E2-17 kDa [K06689; EC 2.3.2.23]
* 120209413: ubiquitin-conjugating enzyme E2-17 kDa [K06689; EC 2.3.2.23]
* 120211395: ubiquitin-conjugating enzyme E2 10-like [K06689; EC 2.3.2.23]
* 120213807: ubiquitin-conjugating enzyme E2 5B-like [K06689; EC 2.3.2.23]
* 120214244: ubiquitin-conjugating enzyme E2 5B-like [K06689; EC 2.3.2.23]
* 120114865: dolichyl-diphosphooligosaccharide--protein glycosyltransferase subunit STT3A-like [K07151; EC 2.4.99.18]
* 120124260: dolichyl-diphosphooligosaccharide--protein glycosyltransferase subunit STT3A-like isoform X1 [K07151; EC 2.4.99.18]
* 120129479: dolichyl-diphosphooligosaccharide--protein glycosyltransferase subunit STT3B-like [K07151; EC 2.4.99.18]
* 120156249: dolichyl-diphosphooligosaccharide--protein glycosyltransferase subunit STT3B [K07151; EC 2.4.99.18]
* 120156643: dolichyl-diphosphooligosaccharide--protein glycosyltransferase subunit STT3A-like isoform X1 [K07151; EC 2.4.99.18]
* 120164672: dolichyl-diphosphooligosaccharide--protein glycosyltransferase subunit STT3A [K07151; EC 2.4.99.18]
* 120125209: protein transport protein Sec61 subunit gamma-like [K07342]
* 120127632: protein transport protein Sec61 subunit gamma-1-like [K07342]
* 120137969: protein transport protein Sec61 subunit gamma-like [K07342]
* 120138462: protein transport protein Sec61 subunit gamma [K07342]
* 120139964: protein transport protein Sec61 subunit gamma-like [K07342]
* 120139971: protein transport protein Sec61 subunit gamma-like [K07342]
* 120147598: protein transport protein Sec61 subunit gamma-like [K07342]
* 120159458: protein transport protein Sec61 subunit gamma-like [K07342]
* 120174244: protein transport protein Sec61 subunit gamma-1 [K07342]
* 120185612: protein transport protein Sec61 subunit gamma-like [K07342]
* 120187270: protein transport protein Sec61 subunit gamma-1-like [K07342]
* 120193513: protein transport protein Sec61 subunit gamma-1-like [K07342]
* 120210109: protein transport protein Sec61 subunit gamma-1 [K07342]
* 120212350: protein transport protein Sec61 subunit gamma-like [K07342]
* 120215717: protein transport protein Sec61 subunit gamma-1-like [K07342]
* 120216105: protein transport protein Sec61 subunit gamma-like [K07342]
* 120123449: membrane-bound transcription factor site-2 protease homolog [K07765; EC 3.4.24.85]
* 120162214: membrane-bound transcription factor site-2 protease homolog [K07765; EC 3.4.24.85]
* 120115356: GTP-binding protein SAR1A-like [K07953; EC 3.6.5.-]
* 120121040: GTP-binding protein SAR1A-like [K07953; EC 3.6.5.-]
* 120132912: GTP-binding protein SAR1A-like [K07953; EC 3.6.5.-]
* 120148651: GTP-binding protein SAR1A-like [K07953; EC 3.6.5.-]
* 120153461: GTP-binding protein SAR1A-like [K07953; EC 3.6.5.-]
* 120155859: GTP-binding protein SAR1A-like [K07953; EC 3.6.5.-]
* 120157941: GTP-binding protein SAR1A-like [K07953; EC 3.6.5.-]
* 120161087: GTP-binding protein SAR1A-like [K07953; EC 3.6.5.-]
* 120163356: GTP-binding protein SAR1A-like [K07953; EC 3.6.5.-]
* 120163886: GTP-binding protein SAR1A-like [K07953; EC 3.6.5.-]
* 120164076: GTP-binding protein SAR1A-like [K07953; EC 3.6.5.-]
* 120167403: GTP-binding protein SAR1A-like [K07953; EC 3.6.5.-]
* 120172414: GTP-binding protein SAR1A-like [K07953; EC 3.6.5.-]
* 120173635: GTP-binding protein SAR1A-like [K07953; EC 3.6.5.-]
* 120186084: GTP-binding protein SAR1A-like [K07953; EC 3.6.5.-]
* 120189512: GTP-binding protein SAR1A [K07953; EC 3.6.5.-]
* 120202358: GTP-binding protein SAR1A-like [K07953; EC 3.6.5.-]
* 120213081: GTP-binding protein SAR1A-like [K07953; EC 3.6.5.-]
* 120218467: GTP-binding protein SAR1A-like [K07953; EC 3.6.5.-]
* 120117256: calnexin homolog isoform X1 [K08054]
* 120140175: calnexin homolog [K08054]
* 120149272: calnexin homolog [K08054]
* 120172255: calnexin homolog [K08054]
* 120174245: calnexin homolog [K08054]
* 120181311: calnexin homolog [K08054]
* 120185057: calnexin homolog [K08054]
* 120200251: calnexin homolog isoform X1 [K08054]
* 120210044: calnexin homolog [K08054]
* 120123243: subtilisin-like protease SBT6.1 isoform X1 [K08653; EC 3.4.21.112]
* 120149767: subtilisin-like protease SBT6.1 isoform X1 [K08653; EC 3.4.21.112]
* 120159316: subtilisin-like protease SBT6.1 isoform X1 [K08653; EC 3.4.21.112]
* 120160294: serine/threonine-protein kinase/endoribonuclease IRE1b isoform X1 [K08852; EC 2.7.11.1, 3.1.26.-]
* 120128528: protein transport protein Sec61 subunit beta-like [K09481]
* 120132993: protein transport protein Sec61 subunit beta-like [K09481]
* 120139686: protein transport protein Sec61 subunit beta-like [K09481]
* 120141140: protein transport protein Sec61 subunit beta-like [K09481]
* 120161863: protein transport protein Sec61 subunit beta-like [K09481]
* 120164204: protein transport protein Sec61 subunit beta-like [K09481]
* 120164753: protein transport protein Sec61 subunit beta-like [K09481]
* 120147230: LOW QUALITY PROTEIN: heat shock 70 kDa protein 17-like [K09486]
* 120126109: heat shock protein 90kDa beta [K09487]
* 120126384: heat shock protein 90kDa beta [K09487]
* 120126911: heat shock protein 90kDa beta [K09487]
* 120131082: heat shock protein 90kDa beta [K09487]
* 120134665: heat shock protein 90kDa beta [K09487]
* 120160511: heat shock protein 90kDa beta [K09487]
* 120168234: heat shock protein 90kDa beta [K09487]
* 120169445: heat shock protein 90kDa beta [K09487]
* 120190650: heat shock protein 90kDa beta [K09487]
* 120210710: heat shock protein 90kDa beta [K09487]
* 120216695: heat shock protein 90kDa beta [K09487]
* 120120409: luminal-binding protein 4 [K09490; EC 5.6.1.10]
* 120120796: luminal-binding protein [K09490; EC 5.6.1.10]
* 120124592: heat shock 70 kDa protein BIP2-like [K09490; EC 5.6.1.10]
* 120142751: luminal-binding protein 5-like [K09490; EC 5.6.1.10]
* 120155177: luminal-binding protein-like [K09490; EC 5.6.1.10]
* 120162528: luminal-binding protein 5-like [K09490; EC 5.6.1.10]
* 120186907: luminal-binding protein-like [K09490; EC 5.6.1.10]
* 120199719: luminal-binding protein-like [K09490; EC 5.6.1.10]
* 120124497: dnaJ protein homolog [K09503]
* 120135917: dnaJ protein homolog 2-like [K09503]
* 120141086: dnaJ protein homolog 1-like [K09503]
* 120144124: dnaJ protein homolog [K09503]
* 120151725: dnaJ protein homolog [K09503]
* 120180766: dnaJ protein homolog isoform X1 [K09503]
* 120199989: dnaJ protein homolog [K09503]
* 120203386: dnaJ protein homolog [K09503]
* 120204148: dnaJ protein homolog [K09503]
* 120208405: dnaJ protein homolog 2-like [K09503]
* 120217513: dnaJ protein homolog [K09503]
* 120219106: dnaJ protein homolog [K09503]
* 120120231: dnaJ protein ERDJ3B-like [K09517]
* 120158310: dnaJ protein ERDJ3B-like [K09517]
* 120161220: dnaJ protein ERDJ3B-like [K09517]
* 120158259: chaperone protein dnaJ 49-like [K09518]
* 120207515: dnaJ protein P58IPK homolog [K09523]
* 120120474: E3 ubiquitin-protein ligase CHIP-like [K09561; EC 2.3.2.27]
* 120173884: E3 ubiquitin-protein ligase CHIP-like [K09561; EC 2.3.2.27]
* 120186402: E3 ubiquitin-protein ligase CHIP-like [K09561; EC 2.3.2.27]
* 120190467: E3 ubiquitin-protein ligase CHIP-like [K09561; EC 2.3.2.27]
* 120118546: protein disulfide isomerase-like 5-2 [K09580; EC 5.3.4.1]
* 120119468: protein disulfide isomerase-like 1-4 [K09580; EC 5.3.4.1]
* 120131572: LOW QUALITY PROTEIN: protein disulfide isomerase-like 1-6 [K09580; EC 5.3.4.1]
* 120148137: protein disulfide isomerase-like 1-4 [K09580; EC 5.3.4.1]
* 120155765: protein disulfide-isomerase-like [K09580; EC 5.3.4.1]
* 120157546: protein disulfide-isomerase-like [K09580; EC 5.3.4.1]
* 120174987: protein disulfide isomerase-like 1-4 [K09580; EC 5.3.4.1]
* 120180471: protein disulfide-isomerase-like [K09580; EC 5.3.4.1]
* 120180518: protein disulfide-isomerase 5-2-like [K09580; EC 5.3.4.1]
* 120190762: protein disulfide isomerase-like 1-6 [K09580; EC 5.3.4.1]
* 120192948: protein disulfide isomerase-like 5-2 [K09580; EC 5.3.4.1]
* 120193983: protein disulfide isomerase-like 1-6 [K09580; EC 5.3.4.1]
* 120205036: protein disulfide-isomerase-like [K09580; EC 5.3.4.1]
* 120212227: protein disulfide-isomerase 5-2-like [K09580; EC 5.3.4.1]
* 120216946: protein disulfide-isomerase-like [K09580; EC 5.3.4.1]
* 120121132: protein disulfide-isomerase like 2-1-like [K09584; EC 5.3.4.1]
* 120127438: protein disulfide-isomerase like 2-1-like [K09584; EC 5.3.4.1]
* 120129591: probable protein disulfide-isomerase A6 [K09584; EC 5.3.4.1]
* 120133305: protein disulfide-isomerase like 2-2-like [K09584; EC 5.3.4.1]
* 120136675: probable protein disulfide-isomerase A6 [K09584; EC 5.3.4.1]
* 120161218: protein disulfide-isomerase like 2-1-like [K09584; EC 5.3.4.1]
* 120166133: protein disulfide-isomerase like 2-2-like [K09584; EC 5.3.4.1]
* 120172411: protein disulfide-isomerase like 2-1-like [K09584; EC 5.3.4.1]
* 120176313: protein disulfide-isomerase like 2-1-like [K09584; EC 5.3.4.1]
* 120189077: probable protein disulfide-isomerase A6 [K09584; EC 5.3.4.1]
* 120196599: protein disulfide-isomerase like 2-2-like [K09584; EC 5.3.4.1]
* 120207723: protein disulfide-isomerase like 2-2-like [K09584; EC 5.3.4.1]
* 120214042: ER degradation enhancer, mannosidase alpha-like 1 [K10084]
* 120134869: ER degradation enhancer, mannosidase alpha-like 2 [K10085]
* 120161396: protein OS-9 homolog [K10088]
* 120177478: protein OS-9 homolog isoform X1 [K10088]
* 120115300: ubiquitin-conjugating enzyme E2 7-like [K10575; EC 2.3.2.23]
* 120118904: ubiquitin-conjugating enzyme E2 7-like [K10575; EC 2.3.2.23]
* 120135023: ubiquitin-conjugating enzyme E2 7-like [K10575; EC 2.3.2.23]
* 120141991: ubiquitin-conjugating enzyme E2 7 [K10575; EC 2.3.2.23]
* 120148134: ubiquitin-conjugating enzyme E2 7-like [K10575; EC 2.3.2.23]
* 120150267: ubiquitin-conjugating enzyme E2 7-like isoform X1 [K10575; EC 2.3.2.23]
* 120156235: ubiquitin-conjugating enzyme E2 E1-like [K10575; EC 2.3.2.23]
* 120156236: ubiquitin-conjugating enzyme E2-20 kDa-like [K10575; EC 2.3.2.23]
* 120160005: ubiquitin-conjugating enzyme E2 7-like [K10575; EC 2.3.2.23]
* 120162420: ubiquitin-conjugating enzyme E2 13-like [K10575; EC 2.3.2.23]
* 120163635: ubiquitin-conjugating enzyme E2 7-like [K10575; EC 2.3.2.23]
* 120182720: ubiquitin-conjugating enzyme E2 13-like [K10575; EC 2.3.2.23]
* 120119907: ubiquitin-conjugating enzyme E2 32-like [K10578; EC 2.3.2.23]
* 120155732: ubiquitin-conjugating enzyme E2 32-like [K10578; EC 2.3.2.23]
* 120175153: ubiquitin-conjugating enzyme E2 32-like isoform X1 [K10578; EC 2.3.2.23]
* 120191537: ubiquitin-conjugating enzyme E2 32-like isoform X1 [K10578; EC 2.3.2.23]
* 120201829: ubiquitin-conjugating enzyme E2 32-like [K10578; EC 2.3.2.23]
* 120203580: LOW QUALITY PROTEIN: ubiquitin-conjugating enzyme E2 32-like [K10578; EC 2.3.2.23]
* 120213024: ubiquitin-conjugating enzyme E2 32-like isoform X1 [K10578; EC 2.3.2.23]
* 120140268: probable ubiquitin conjugation factor E4 [K10597; EC 2.3.2.27]
* 120203310: probable ubiquitin conjugation factor E4 [K10597; EC 2.3.2.27]
* 120155515: ERAD-associated E3 ubiquitin-protein ligase HRD1B-like [K10601; EC 2.3.2.27]
* 120170355: ERAD-associated E3 ubiquitin-protein ligase HRD1B-like [K10601; EC 2.3.2.27]
* 120189300: ERAD-associated E3 ubiquitin-protein ligase HRD1A-like isoform X1 [K10601; EC 2.3.2.27]
* 120127575: E3 ubiquitin protein ligase RIN2-like [K10636; EC 2.3.2.36]
* 120174237: E3 ubiquitin protein ligase RIN2-like [K10636; EC 2.3.2.36]
* 120186981: E3 ubiquitin protein ligase RIN2-like [K10636; EC 2.3.2.36]
* 120215906: E3 ubiquitin protein ligase RIN2-like [K10636; EC 2.3.2.36]
* 120171586: probable E3 ubiquitin ligase SUD1 isoform X1 [K10661; EC 2.3.2.27]
* 120175626: probable E3 ubiquitin ligase SUD1 isoform X1 [K10661; EC 2.3.2.27]
* 120207703: probable E3 ubiquitin ligase SUD1 [K10661; EC 2.3.2.27]
* 120211218: probable E3 ubiquitin ligase SUD1 isoform X1 [K10661; EC 2.3.2.27]
* 120214871: probable E3 ubiquitin ligase SUD1 isoform X1 [K10661; EC 2.3.2.27]
* 120121614: E3 ubiquitin-protein ligase RNF185-like [K10666; EC 2.3.2.27]
* 120121824: E3 ubiquitin-protein ligase RMA1H1-like [K10666; EC 2.3.2.27]
* 120123847: E3 ubiquitin-protein ligase RMA1H1-like [K10666; EC 2.3.2.27]
* 120126924: E3 ubiquitin-protein ligase RNF185-like [K10666; EC 2.3.2.27]
* 120127994: E3 ubiquitin-protein ligase RMA1H1-like [K10666; EC 2.3.2.27]
* 120131638: E3 ubiquitin-protein ligase RMA1H1-like isoform X1 [K10666; EC 2.3.2.27]
* 120133734: E3 ubiquitin-protein ligase RMA1H1-like [K10666; EC 2.3.2.27]
* 120137211: E3 ubiquitin-protein ligase RMA1H1-like [K10666; EC 2.3.2.27]
* 120141836: E3 ubiquitin ligase rnf-5-like [K10666; EC 2.3.2.27]
* 120142724: E3 ubiquitin-protein ligase RMA1H1-like [K10666; EC 2.3.2.27]
* 120148126: uncharacterized protein LOC120148126 [K10666; EC 2.3.2.27]
* 120150969: E3 ubiquitin-protein ligase RMA1H1-like [K10666; EC 2.3.2.27]
* 120152277: E3 ubiquitin-protein ligase RNF185-like [K10666; EC 2.3.2.27]
* 120153099: E3 ubiquitin-protein ligase RNF185-like [K10666; EC 2.3.2.27]
* 120158599: E3 ubiquitin-protein ligase RNF185-like [K10666; EC 2.3.2.27]
* 120160289: E3 ubiquitin-protein ligase RMA1H1-like [K10666; EC 2.3.2.27]
* 120160834: E3 ubiquitin-protein ligase RNF185-like [K10666; EC 2.3.2.27]
* 120160883: E3 ubiquitin-protein ligase RNF185-like [K10666; EC 2.3.2.27]
* 120170738: E3 ubiquitin-protein ligase RMA1H1-like [K10666; EC 2.3.2.27]
* 120171378: E3 ubiquitin-protein ligase RMA1-like [K10666; EC 2.3.2.27]
* 120172293: E3 ubiquitin-protein ligase RMA1H1-like [K10666; EC 2.3.2.27]
* 120174753: E3 ubiquitin-protein ligase RMA1H1-like [K10666; EC 2.3.2.27]
* 120176018: E3 ubiquitin-protein ligase RMA1H1-like [K10666; EC 2.3.2.27]
* 120178174: E3 ubiquitin-protein ligase RMA1-like [K10666; EC 2.3.2.27]
* 120183509: uncharacterized protein LOC120183509 [K10666; EC 2.3.2.27]
* 120183933: uncharacterized protein LOC120183933 [K10666; EC 2.3.2.27]
* 120184509: E3 ubiquitin-protein ligase RNF185-like [K10666; EC 2.3.2.27]
* 120186530: E3 ubiquitin-protein ligase RMA1H1-like [K10666; EC 2.3.2.27]
* 120188371: E3 ubiquitin-protein ligase RMA1H1-like [K10666; EC 2.3.2.27]
* 120195250: E3 ubiquitin-protein ligase RNF185-like [K10666; EC 2.3.2.27]
* 120197048: E3 ubiquitin-protein ligase RMA1-like [K10666; EC 2.3.2.27]
* 120198265: E3 ubiquitin-protein ligase RNF185-like [K10666; EC 2.3.2.27]
* 120202028: uncharacterized protein LOC120202028 [K10666; EC 2.3.2.27]
* 120210500: E3 ubiquitin-protein ligase RMA1H1-like [K10666; EC 2.3.2.27]
* 120214653: E3 ubiquitin-protein ligase RMA1H1-like [K10666; EC 2.3.2.27]
* 120216373: E3 ubiquitin-protein ligase RNF185-like [K10666; EC 2.3.2.27]
* 120162974: ubiquitin receptor RAD23c-like [K10839]
* 120179714: ubiquitin receptor RAD23b-like isoform X1 [K10839]
* 120181184: ubiquitin receptor RAD23c-like isoform X1 [K10839]
* 120187549: ubiquitin receptor RAD23c-like isoform X1 [K10839]
* 120193352: ubiquitin receptor RAD23c-like isoform X1 [K10839]
* 120203789: ubiquitin receptor RAD23c-like isoform X1 [K10839]
* 120210307: ubiquitin receptor RAD23b-like isoform X1 [K10839]
* 120217760: ubiquitin receptor RAD23b-like [K10839]
* 120217819: ubiquitin receptor RAD23b-like [K10839]
* 120119397: endoplasmic reticulum oxidoreductin-1-like isoform X1 [K10950; EC 1.8.4.-]
* 120131601: endoplasmic reticulum oxidoreductin-2-like isoform X1 [K10950; EC 1.8.4.-]
* 120196332: LOW QUALITY PROTEIN: endoplasmic reticulum oxidoreductin-1-like [K10950; EC 1.8.4.-]
* 120201812: endoplasmic reticulum oxidoreductin-1-like isoform X1 [K10950; EC 1.8.4.-]
* 120123738: protein transport protein Sec61 subunit alpha-like [K10956]
* 120127872: protein transport protein Sec61 subunit alpha-like [K10956]
* 120133479: protein transport protein Sec61 subunit alpha-like [K10956]
* 120146796: protein transport protein Sec61 subunit alpha-like [K10956]
* 120151278: protein transport protein Sec61 subunit alpha-like [K10956]
* 120155468: protein transport protein Sec61 subunit alpha-like isoform X1 [K10956]
* 120189818: protein transport protein Sec61 subunit alpha-like [K10956]
* 120190533: protein transport protein Sec61 subunit alpha-like [K10956]
* 120217230: protein transport protein Sec61 subunit alpha-like [K10956]
* 120219024: LOW QUALITY PROTEIN: preprotein translocase subunit SCY1, chloroplastic [K10956]
* 120125948: ataxin-3 homolog [K11863; EC 3.4.22.-]
* 120142388: ataxin-3 homolog [K11863; EC 3.4.22.-]
* 120143034: ataxin-3 homolog [K11863; EC 3.4.22.-]
* 120152565: ataxin-3 homolog [K11863; EC 3.4.22.-]
* 120211227: uncharacterized protein LOC120211227 [K12275]
* 120165844: dolichyl-diphosphooligosaccharide--protein glycosyltransferase subunit 1B-like [K12666]
* 120158226: dolichyl-diphosphooligosaccharide--protein glycosyltransferase subunit 2-like isoform X1 [K12667]
* 120167760: dolichyl-diphosphooligosaccharide--protein glycosyltransferase subunit 2-like [K12667]
* 120186195: dolichyl-diphosphooligosaccharide--protein glycosyltransferase subunit 2-like [K12667]
* 120189093: dolichyl-diphosphooligosaccharide--protein glycosyltransferase subunit 2-like [K12667]
* 120219207: dolichyl-diphosphooligosaccharide--protein glycosyltransferase subunit DAD1-like [K12668]
* 120129318: dolichyl-diphosphooligosaccharide--protein glycosyltransferase 48 kDa subunit-like [K12670]
* 120149574: dolichyl-diphosphooligosaccharide--protein glycosyltransferase 48 kDa subunit-like [K12670]
* 120115860: translocon-associated protein subunit alpha-like [K13249]
* 120119844: translocon-associated protein subunit alpha-like [K13249]
* 120134182: translocon-associated protein subunit alpha-like [K13249]
* 120142922: translocon-associated protein subunit alpha-like [K13249]
* 120150608: translocon-associated protein subunit alpha-like [K13249]
* 120150727: translocon-associated protein subunit alpha-like isoform X1 [K13249]
* 120175603: translocon-associated protein subunit alpha-like [K13249]
* 120197714: translocon-associated protein subunit alpha-like [K13249]
* 120202282: translocon-associated protein subunit alpha-like [K13249]
* 120118374: uncharacterized protein LOC120118374 [K13250]
* 120122556: translocon-associated protein subunit beta-like [K13250]
* 120125422: translocon-associated protein subunit beta-like isoform X1 [K13250]
* 120159581: translocon-associated protein subunit beta-like [K13250]
* 120169997: translocon-associated protein subunit beta-like [K13250]
* 120185547: uncharacterized protein LOC120185547 [K13250]
* 120188154: uncharacterized protein LOC120188154 [K13250]
* 120212509: translocon-associated protein subunit beta-like [K13250]
* 120216275: translocon-associated protein subunit beta-like [K13250]
* 120116769: cell division cycle protein 48 homolog [K13525]
* 120153994: cell division cycle protein 48 homolog [K13525]
* 120153995: cell division cycle protein 48 homolog [K13525]
* 120158122: cell division cycle protein 48 homolog [K13525]
* 120126575: OVARIAN TUMOR DOMAIN-containing deubiquitinating enzyme 2-like isoform X1 [K13719; EC 3.1.2.-]
* 120159079: OVARIAN TUMOR DOMAIN-containing deubiquitinating enzyme 2-like [K13719; EC 3.1.2.-]
* 120202438: OVARIAN TUMOR DOMAIN-containing deubiquitinating enzyme 2-like [K13719; EC 3.1.2.-]
* 120209488: OVARIAN TUMOR DOMAIN-containing deubiquitinating enzyme 2 [K13719; EC 3.1.2.-]
* 120134118: derlin-1-like [K13989]
* 120137096: derlin-2.2-like [K13989]
* 120173727: derlin-2.2-like [K13989]
* 120176733: derlin-1-like [K13989]
* 120128418: 22.0 kDa class IV heat shock protein-like [K13993]
* 120131321: 17.3 kDa class I heat shock protein-like [K13993]
* 120131900: 26.5 kDa heat shock protein, mitochondrial-like isoform X1 [K13993]
* 120148332: 17.3 kDa class I heat shock protein [K13993]
* 120183307: 17.3 kDa class I heat shock protein-like [K13993]
* 120184188: 23.6 kDa heat shock protein, mitochondrial-like [K13993]
* 120187811: 23.6 kDa heat shock protein, mitochondrial-like [K13993]
* 120204840: 22.0 kDa class IV heat shock protein-like [K13993]
* 120211877: 17.3 kDa class II heat shock protein-like [K13993]
* 120116762: SEC12-like protein 1 [K14003]
* 120134441: SEC12-like protein 2 [K14003]
* 120144390: SEC12-like protein 1 [K14003]
* 120145292: SEC12-like protein 2 [K14003]
* 120162426: SEC12-like protein 1 isoform X1 [K14003]
* 120179028: SEC12-like protein 1 [K14003]
* 120211517: SEC12-like protein 2 [K14003]
* 120140599: protein transport protein SEC13 homolog B-like [K14004]
* 120167382: protein transport protein SEC13 homolog B-like [K14004]
* 120178728: protein transport protein SEC13 homolog B-like [K14004]
* 120208383: protein transport protein SEC13 homolog B-like [K14004]
* 120129823: protein transport protein SEC31 homolog B-like [K14005]
* 120160908: protein transport protein SEC31 homolog B-like [K14005]
* 120165528: protein transport protein SEC31 homolog B-like [K14005]
* 120186704: protein transport protein SEC31 homolog B-like [K14005]
* 120189124: protein transport protein SEC31 homolog B-like [K14005]
* 120115124: protein transport protein SEC23-like [K14006]
* 120134951: protein transport protein SEC23-like isoform X1 [K14006]
* 120135026: protein transport protein SEC23-like [K14006]
* 120147058: protein transport protein SEC23-like isoform X1 [K14006]
* 120153928: protein transport protein SEC23-like [K14006]
* 120181800: protein transport protein SEC23-like isoform X1 [K14006]
* 120191802: protein transport protein SEC23-like [K14006]
* 120204848: protein transport protein SEC23-like [K14006]
* 120206744: protein transport protein SEC23-like [K14006]
* 120213106: protein transport protein SEC23-like [K14006]
* 120213853: protein transport protein SEC23-like [K14006]
* 120120679: protein transport protein Sec24-like At3g07100 [K14007]
* 120129955: protein transport protein Sec24-like At4g32640 isoform X1 [K14007]
* 120154370: protein transport protein Sec24-like At4g32640 isoform X1 [K14007]
* 120154709: LOW QUALITY PROTEIN: protein transport protein Sec24-like At3g07100 [K14007]
* 120162505: protein transport protein Sec24-like At4g32640 [K14007]
* 120163441: protein transport protein Sec24-like At3g07100 [K14007]
* 120180416: protein transport protein Sec24-like At4g32640 [K14007]
* 120199090: protein transport protein Sec24-like At4g32640 [K14007]
* 120153185: uncharacterized protein LOC120153185 [K14009]
* 120191262: uncharacterized protein LOC120191262 [K14009]
* 120206098: uncharacterized protein LOC120206098 [K14009]
* 120118038: plant UBX domain-containing protein 2-like [K14011]
* 120131010: plant UBX domain-containing protein 4-like [K14012]
* 120131301: plant UBX domain-containing protein 4-like [K14012]
* 120161249: plant UBX domain-containing protein 4-like [K14012]
* 120183163: plant UBX domain-containing protein 4-like [K14012]
* 120194262: plant UBX domain-containing protein 4-like [K14012]
* 120198122: uncharacterized protein LOC120198122 [K14012]
* 120198777: uncharacterized protein LOC120198777 [K14012]
* 120217202: plant UBX domain-containing protein 4-like isoform X1 [K14012]
* 120143669: LOW QUALITY PROTEIN: NPL4-like protein 1 [K14015]
* 120153427: NPL4-like protein 1 [K14015]
* 120158323: NPL4-like protein 1 [K14015]
* 120199647: NPL4-like protein 1 [K14015]
* 120115866: ubiquitin fusion degradation protein 1 homolog [K14016]
* 120124562: ubiquitin recognition factor in ER-associated degradation protein 1-like [K14016]
* 120150724: ubiquitin fusion degradation protein 1 homolog isoform X1 [K14016]
* 120186128: ubiquitin fusion degradation protein 1 homolog [K14016]
* 120189744: ubiquitin fusion degradation protein 1 homolog [K14016]
* 120204886: ubiquitin fusion degradation protein 1 homolog [K14016]
* 120188342: phospholipase A-2-activating protein [K14018]
* 120204298: ERAD-associated E3 ubiquitin-protein ligase component HRD3A-like [K14026]
* 120148449: mannosyl-oligosaccharide 1,2-alpha-mannosidase MNS3-like [K23741; EC 3.2.1.209]
* 120138765: chromatin assembly factor 1 subunit A-B [K24348]
* 120142147: plant UBX domain-containing protein 11-like [K24348]
* 120124314: oligosaccharyltransferase complex subunit ostc-like [K26501]
* 120202582: putative oligosaccharyltransferase complex subunit CG9662 [K26501]
* 120180049: transmembrane protein 258-like [K26502]
* 120218689: transmembrane protein 258-like [K26502]
* 120180393: protein KRTCAP2 homolog [K28202]
